Organism: Mangrovihabitans endophyticus. Proteins placed by automatic annotation (unreviewed entries).

Sub-pathway: L-threonine from L-aspartate
Step 1 of 5: aspartate kinase (EC 2.7.2.4). Genes: GCM10012284_52880 (A0A8J3FRR6)
  L-aspartate + ATP = 4-phospho-L-aspartate + ADP [RHEA:23776]
Step 2 of 5: aspartate-semialdehyde dehydrogenase (EC 1.2.1.11). Genes: asd (GCM10012284_22650, A0A8J3BZX2), asd (GCM10012284_52870, A0A8J3C5B9)
  L-aspartate 4-semialdehyde + phosphate + NADP(+) = 4-phospho-L-aspartate + NADPH + H(+) [RHEA:24284]
Step 3 of 5: homoserine dehydrogenase (EC 1.1.1.3). Genes: GCM10012284_37270 (A0A8J3C2B3)
  L-homoserine + NAD(+) = L-aspartate 4-semialdehyde + NADH + H(+) [RHEA:15757]
  L-homoserine + NADP(+) = L-aspartate 4-semialdehyde + NADPH + H(+) [RHEA:15761]
Step 4 of 5: homoserine kinase (EC 2.7.1.39). Genes: thrB (GCM10012284_37210, A0A8J3C0B0)
  L-homoserine + ATP = O-phospho-L-homoserine + ADP + H(+) [RHEA:13985]
Step 5 of 5: threonine synthase (EC 4.2.3.1). Genes: GCM10012284_37250 (A0A8J3FPZ2)
  O-phospho-L-homoserine + H2O = L-threonine + phosphate [RHEA:10840]

Pathway: L-threonine biosynthesis (amino-acid biosynthesis) in Mangrovihabitans endophyticus.
